Coenzyme metabolism > prenylquinone biosynthesis > plastoquinone biosynthesis > homogentisate solanesyltransferase (HST)
Chenopodium quinoa, MapMan bin assignment (MapMan store resource 546)

Identifier: 7.8.4.1
Parent bin: Coenzyme metabolism > prenylquinone biosynthesis > plastoquinone biosynthesis

Genes assigned to this bin (1):
- aur62032729-ra
